Sesquiterpenoid and triterpenoid biosynthesis - Leptospirillum ferriphilum ML-04
KEGG pathway lfi00909
Organism: Leptospirillum ferriphilum ML-04 (Prokaryotes > Bacteria > Nitrospirota > Leptospirillum)
Projected from a reference pathway through KEGG orthologs, so not all of it need apply to this organism.
Class: Metabolism > Metabolism of terpenoids and polyketides

[Reactions]
* Squalene <=> Diploptene (R07322, EC 5.4.99.17). Catalysed by squalene-hopene/tetraprenyl-beta-curcumene cyclase: LFML04_0857.
* Squalene => Diplopterol. Squalene + H2O <=> Diplopterol (R07323, EC 4.2.1.129). Catalysed by squalene-hopene/tetraprenyl-beta-curcumene cyclase: LFML04_0857.
